Protoporphyrin-IX biosynthesis in Rissa tridactyla

Class: Porphyrin-containing compound metabolism. Proteins placed by automatic annotation (unreviewed entries).

Sub-pathway: 5-aminolevulinate from glycine
Step 1 of 1: 5-aminolevulinate synthase (EC 2.3.1.37). Genes: Alas1 (RISTRI_R06758, A0A7L3T6D8)
  succinyl-CoA + glycine + H(+) = 5-aminolevulinate + CO2 + CoA [RHEA:12921]

Sub-pathway: coproporphyrinogen-III from 5-aminolevulinate
Step 1 of 4: porphobilinogen synthase (EC 4.2.1.24). Genes: Alad (RISTRI_R14328, A0A7L3T9J3)
  2 5-aminolevulinate = porphobilinogen + 2 H2O + H(+) [RHEA:24064]
Step 2 of 4: hydroxymethylbilane synthase (EC 2.5.1.61). Genes: Hmbs (RISTRI_R05901, A0A7L3T7E4)
  4 porphobilinogen + H2O = hydroxymethylbilane + 4 NH4(+) [RHEA:13185]
Step 3 of 4: uroporphyrinogen-III synthase (EC 4.2.1.75). Genes: Uros (RISTRI_R01782, A0A7L3SMP4)
  hydroxymethylbilane = uroporphyrinogen III + H2O [RHEA:18965]
Step 4 of 4: uroporphyrinogen decarboxylase (EC 4.1.1.37). Genes: Urod (RISTRI_R02961, A0A7L3T0D0)
  uroporphyrinogen III + 4 H(+) = coproporphyrinogen III + 4 CO2 [RHEA:19865]
  uroporphyrinogen I + 4 H(+) = coproporphyrinogen I + 4 CO2 [RHEA:31239]

Sub-pathway: protoporphyrinogen-IX from coproporphyrinogen-III (O2 route)
Step 1 of 1: coproporphyrinogen oxidase (EC 1.3.3.3). Genes: Cpox (RISTRI_R05794, A0A7L3SPD4)
  coproporphyrinogen III + O2 + 2 H(+) = protoporphyrinogen IX + 2 CO2 + 2 H2O [RHEA:18257]
